Organism: Petunia axillaris
Source: MapMan bin assignment (PLAZA 5.0)

Genes assigned to this bin (1):
- Peaxi162Scf00120g00021

MapMan bin: Photosynthesis > calvin cycle > ribulose-1,5-bisphosphat carboxylase/oxygenase (RuBisCo) activity > RuBisCo assembly > assembly factor (RAF1)
Identifier: 1.2.1.2.5
Parent bin: Photosynthesis > calvin cycle > ribulose-1,5-bisphosphat carboxylase/oxygenase (RuBisCo) activity > RuBisCo assembly
